A KEGG organism pathway
Organism: Spirosoma pollinicola (Prokaryotes > Bacteria > Bacteroidota > Spirosoma)
Projected from a reference pathway through KEGG orthologs, so not all of it need apply to this organism.

## Reactions
UDP-N-acetyl-alpha-D-glucosamine => UDP-N-acetyl-3-(1-carboxyvinyl)-D-glucosamine. Phosphoenolpyruvate + UDP-N-acetyl-alpha-D-glucosamine <=> UDP-N-acetyl-3-(1-carboxyvinyl)-D-glucosamine + Orthophosphate (R00660, EC 2.5.1.7). Catalysed by UDP-N-acetylglucosamine 1-carboxyvinyltransferase: murA (CWM47_24365).
UDP-N-acetyl-3-(1-carboxyvinyl)-D-glucosamine => UDP-N-acetylmuramate. UDP-N-acetylmuramate + NAD+ <=> UDP-N-acetyl-3-(1-carboxyvinyl)-D-glucosamine + NADH + H+ (R03191, EC 1.3.1.98). Catalysed by UDP-N-acetylmuramate dehydrogenase: CWM47_11170.
UDP-N-acetylmuramate => UDP-N-acetylmuramoyl-L-alanine. ATP + UDP-N-acetylmuramate + L-Alanine <=> ADP + Orthophosphate + UDP-N-acetylmuramoyl-L-alanine (R03193, EC 6.3.2.8). Catalysed by UDP-N-acetylmuramate--alanine ligase: CWM47_23935.
UDP-N-acetylmuramoyl-L-alanine => UDP-N-acetylmuramoyl-L-alanyl-D-glutamate. ATP + UDP-N-acetylmuramoyl-L-alanine + D-Glutamate <=> ADP + Orthophosphate + UDP-N-acetylmuramoyl-L-alanyl-D-glutamate (R02783, EC 6.3.2.9). Catalysed by UDP-N-acetylmuramoylalanine--D-glutamate ligase: murD (CWM47_23920).
UDP-N-acetylmuramoyl-L-alanyl-gamma-D-glutamyl-L-lysine + D-Alanyl-D-alanine => UDPMurNAc(oyl-L-Ala-D-gamma-Glu-L-Lys-D-Ala-D-Ala). ATP + UDP-N-acetylmuramoyl-L-alanyl-gamma-D-glutamyl-L-lysine + D-Alanyl-D-alanine <=> ADP + Orthophosphate + UDPMurNAc(oyl-L-Ala-D-gamma-Glu-L-Lys-D-Ala-D-Ala) (R04573, EC 6.3.2.10). Catalysed by Alr-MurF fusion protein: CWM47_13415; UDP-N-acetylmuramoyl-tripeptide--D-alanyl-D-alanine ligase: CWM47_05385.
UDPMurNAc(oyl-L-Ala-D-gamma-Glu-L-Lys-D-Ala-D-Ala) + di-trans,poly-cis-Undecaprenyl phosphate => MurAc(oyl-L-Ala-D-gamma-Glu-L-Lys-D-Ala-D-Ala)-diphospho-undecaprenol. UDPMurNAc(oyl-L-Ala-D-gamma-Glu-L-Lys-D-Ala-D-Ala) + di-trans,poly-cis-Undecaprenyl phosphate <=> UMP + MurAc(oyl-L-Ala-D-gamma-Glu-L-Lys-D-Ala-D-Ala)-diphospho-undecaprenol (R05629, EC 2.7.8.13). Catalysed by phospho-N-acetylmuramoyl-pentapeptide-transferase: CWM47_23870.
MurAc(oyl-L-Ala-D-gamma-Glu-L-Lys-D-Ala-D-Ala)-diphospho-undecaprenol => Undecaprenyl-diphospho-N-acetylmuramoyl-(N-acetylglucosamine)-L-alanyl-gamma-D-glutamyl-L-lysyl-D-alanyl-D-alanine. MurAc(oyl-L-Ala-D-gamma-Glu-L-Lys-D-Ala-D-Ala)-diphospho-undecaprenol + UDP-N-acetyl-alpha-D-glucosamine <=> Undecaprenyl-diphospho-N-acetylmuramoyl-(N-acetylglucosamine)-L-alanyl-gamma-D-glutamyl-L-lysyl-D-alanyl-D-alanine + UDP (R05662, EC 2.4.1.227). Catalysed by UDP-N-acetylglucosamine--N-acetylmuramyl-(pentapeptide) pyrophosphoryl-undecaprenol N-acetylglucosamine transferase: murG (CWM47_23930).
UDP-N-acetylmuramoyl-L-alanyl-D-glutamate => UDP-N-acetylmuramoyl-L-alanyl-gamma-D-glutamyl-meso-2,6-diaminopimelate. ATP + UDP-N-acetylmuramoyl-L-alanyl-D-glutamate + meso-2,6-Diaminoheptanedioate <=> ADP + Orthophosphate + UDP-N-acetylmuramoyl-L-alanyl-gamma-D-glutamyl-meso-2,6-diaminopimelate (R02788, EC 6.3.2.13). Catalysed by UDP-N-acetylmuramoyl-L-alanyl-D-glutamate--2,6-diaminopimelate ligase: CWM47_23865.
UDP-N-acetylmuramoyl-L-alanyl-gamma-D-glutamyl-meso-2,6-diaminopimelate + D-Alanyl-D-alanine => UDP-N-acetylmuramoyl-L-alanyl-D-glutamyl-6-carboxy-L-lysyl-D-alanyl-D-alanine. ATP + UDP-N-acetylmuramoyl-L-alanyl-gamma-D-glutamyl-meso-2,6-diaminopimelate + D-Alanyl-D-alanine <=> ADP + Orthophosphate + UDP-N-acetylmuramoyl-L-alanyl-D-glutamyl-6-carboxy-L-lysyl-D-alanyl-D-alanine (R04617, EC 6.3.2.10). Catalysed by Alr-MurF fusion protein: CWM47_13415; UDP-N-acetylmuramoyl-tripeptide--D-alanyl-D-alanine ligase: CWM47_05385.
UDP-N-acetylmuramoyl-L-alanyl-D-glutamyl-6-carboxy-L-lysyl-D-alanyl-D-alanine + di-trans,poly-cis-Undecaprenyl phosphate => Undecaprenyl-diphospho-N-acetylmuramoyl-L-alanyl-D-glutamyl-meso-2,6-diaminopimeloyl-D-alanyl-D-alanine. UDP-N-acetylmuramoyl-L-alanyl-D-glutamyl-6-carboxy-L-lysyl-D-alanyl-D-alanine + di-trans,poly-cis-Undecaprenyl phosphate <=> UMP + Undecaprenyl-diphospho-N-acetylmuramoyl-L-alanyl-D-glutamyl-meso-2,6-diaminopimeloyl-D-alanyl-D-alanine (R05630, EC 2.7.8.13). Catalysed by phospho-N-acetylmuramoyl-pentapeptide-transferase: CWM47_23870.
Undecaprenyl-diphospho-N-acetylmuramoyl-L-alanyl-D-glutamyl-meso-2,6-diaminopimeloyl-D-alanyl-D-alanine => Undecaprenyl-diphospho-N-acetylmuramoyl-(N-acetylglucosamine)-L-alanyl-D-glutamyl-meso-2,6-diaminopimeloyl-D-alanyl-D-alanine. Undecaprenyl-diphospho-N-acetylmuramoyl-L-alanyl-D-glutamyl-meso-2,6-diaminopimeloyl-D-alanyl-D-alanine + UDP-N-acetyl-alpha-D-glucosamine <=> Undecaprenyl-diphospho-N-acetylmuramoyl-(N-acetylglucosamine)-L-alanyl-D-glutamyl-meso-2,6-diaminopimeloyl-D-alanyl-D-alanine + UDP (R05032, EC 2.4.1.227). Catalysed by UDP-N-acetylglucosamine--N-acetylmuramyl-(pentapeptide) pyrophosphoryl-undecaprenol N-acetylglucosamine transferase: murG.
UDP-N-acetyl-3-(1-carboxyvinyl)-D-glucosamine => UDP-N-acetylmuramate. UDP-N-acetylmuramate + NADP+ <=> UDP-N-acetyl-3-(1-carboxyvinyl)-D-glucosamine + NADPH + H+ (R03192, EC 1.3.1.98). Catalysed by UDP-N-acetylmuramate dehydrogenase: CWM47_11170.
D-Alanine <=> D-Alanyl-D-alanine. ATP + 2 D-Alanine <=> ADP + Orthophosphate + D-Alanyl-D-alanine (R01150, EC 6.3.2.4). Catalysed by D-alanine-D-alanine ligase: CWM47_20420.
trans,trans-Farnesyl diphosphate => di-trans,poly-cis-Undecaprenyl diphosphate. trans,trans-Farnesyl diphosphate + 8 Isopentenyl diphosphate <=> di-trans,poly-cis-Undecaprenyl diphosphate + 8 Diphosphate (R06447, EC 2.5.1.31). Catalysed by undecaprenyl diphosphate synthase: CWM47_05100.
di-trans,poly-cis-Undecaprenyl diphosphate => di-trans,poly-cis-Undecaprenyl phosphate. di-trans,poly-cis-Undecaprenyl diphosphate + H2O <=> di-trans,poly-cis-Undecaprenyl phosphate + Orthophosphate (R05627, EC 3.6.1.27). Catalysed by undecaprenyl-diphosphatase: CWM47_01770; undecaprenyl-diphosphatase: CWM47_25755.

## Other genes on the map
CWM47_00800: monofunctional biosynthetic peptidoglycan transglycosylase [K03814; EC 2.4.99.28]
CWM47_06495: transglycosylase [K05366; EC 2.4.99.28, 3.4.16.4]
CWM47_17845: transglycosylase [K05366; EC 2.4.99.28, 3.4.16.4]
pbpC (CWM47_11520): penicillin-binding protein 1C [K05367; EC 2.4.99.28]
CWM47_23925: cell division protein FtsW [K03588; EC 2.4.99.28]
CWM47_06580: rod shape-determining protein RodA [K05837; EC 2.4.99.28]
CWM47_06575: peptidoglycan glycosyltransferase [K05515; EC 3.4.16.4]
CWM47_23860: peptidoglycan glycosyltransferase [K03587; EC 3.4.16.4]
dacB (CWM47_00275): D-alanyl-D-alanine carboxypeptidase/D-alanyl-D-alanine-endopeptidase [K07259; EC 3.4.16.4, 3.4.21.-]
CWM47_10880: peptidase S13 [K07259; EC 3.4.16.4, 3.4.21.-]

Name of this pathway: Peptidoglycan biosynthesis - Spirosoma pollinicola
KEGG pathway spir00550
Class: Metabolism > Glycan biosynthesis and metabolism
